Organism: Miltoncostaea marina SCSIO 60955, genome GCF_018141525.1 (Actinomycetota); 7 of 11 orthologous groups of one pathway present.

- Cdd, Cytidine deaminase (COG0295; EC 3.5.4.5): ITJ85_RS06960 (WP_217915628.1, 128 aa)
  (1) cytidine + H2O + H(+) = uridine + NH4(+). (2) 2'-deoxycytidine + H2O + H(+) = 2'-deoxyuridine + NH4(+)
- SsnA, Cytosine deaminase (COG0402; EC 3.5.4.1): ITJ85_RS16330 (WP_217914169.1, 417 aa)
  cytosine + H2O + H(+) = uracil + NH4(+)
- Upp, Uracil phosphoribosyltransferase (COG0035; EC 2.4.2.9): ITJ85_RS05065 (WP_217915269.1, 214 aa)
  UMP + diphosphate = 5-phospho-alpha-D-ribose 1-diphosphate + uracil
- PyrR, Uracil phosphoribosyltransferase (COG2065; EC 2.4.2.9): ITJ85_RS07620 (WP_217915757.1, 187 aa)
  UMP + diphosphate = 5-phospho-alpha-D-ribose 1-diphosphate + uracil
- DeoA, Thymidine phosphorylase (COG0213; EC 2.4.2.4): ITJ85_RS08630 (WP_217912697.1, 719 aa)
  thymidine + phosphate = 2-deoxy-alpha-D-ribose 1-phosphate + thymine
- NrdB, Ribonucleotide reductase beta subunit (COG0208; EC 1.17.4.1): ITJ85_RS12865 (WP_217913508.1, 361 aa)
  a 2'-deoxyribonucleoside 5'-diphosphate + [thioredoxin]-disulfide + H2O = a ribonucleoside 5'-diphosphate + [thioredoxin]-dithiol
- NrdA, Ribonucleotide reductase alpha subunit (COG0209; EC 1.17.4.1): ITJ85_RS00495 (WP_217914399.1, 964 aa), ITJ85_RS12870 (WP_217913509.1, 1055 aa)
  a 2'-deoxyribonucleoside 5'-diphosphate + [thioredoxin]-disulfide + H2O = a ribonucleoside 5'-diphosphate + [thioredoxin]-dithiol
Not found in this genome: Udk (COG0572), Tdk (COG1435), Udp (COG2820), URH1 (COG1957)

Pathway or system: Pyrimidine salvage.
